Organism: Rasamsonia emersonii CBS 393.64. Proteins placed by automatic annotation (unreviewed entries).

Sub-pathway: isopentenyl diphosphate from (R)-mevalonate
Step 1 of 3: mevalonate kinase (EC 2.7.1.36). Genes: T310_4303 (A0A0F4YTX7)
  (R)-mevalonate + ATP = (R)-5-phosphomevalonate + ADP + H(+) [RHEA:17065]
Step 2 of 3: phosphomevalonate kinase (EC 2.7.4.2). Genes: T310_7716 (A0A0F4YJ61)
  (R)-5-phosphomevalonate + ATP = (R)-5-diphosphomevalonate + ADP [RHEA:16341]
Step 3 of 3: diphosphomevalonate decarboxylase (EC 4.1.1.33). Genes: T310_2067 (A0A0F4Z220)
  (R)-5-diphosphomevalonate + ATP = isopentenyl diphosphate + ADP + CO2 + phosphate [RHEA:23732]

Pathway: isopentenyl diphosphate biosynthesis via mevalonate pathway (isoprenoid biosynthesis) in Rasamsonia emersonii CBS 393.64.
